Two-component system - Beutenbergia cavernae
KEGG pathway bcv02020
Organism: Beutenbergia cavernae (Prokaryotes > Bacteria > Actinomycetota > Beutenbergia)
Genes are placed on KEGG's reference pathway by orthology. The organism may not use every step.
Class: Environmental Information Processing > Signal transduction

[Interactions and regulation (reference wiring, genes placed by orthology)]
* Orthophosphate is linked to Bcav_0770 [senX3] (relation type not given).
* Bcav_0770 [senX3] activates Bcav_0771 [regX3] by phosphorylation.
* Bcav_0771 [regX3] induces expression of Bcav_3426 [pstS] and Bcav_0770 [senX3].
* Potassium cation activates Bcav_3779 [kdpD].
* Bcav_3779 [kdpD] activates Bcav_3778 [kdpE] by phosphorylation.
* Bcav_3778 [kdpE] induces expression of Bcav_3782 [kdpA], Bcav_3781 [kdpB] and Bcav_3780 [kdpC].
* Bcav_1587 [desK]/Bcav_0287 [desK]/Bcav_0589 [desK] activates Bcav_0286 [desR]/Bcav_0588 [desR]/Bcav_1588 [desR] by phosphorylation.
* CO is linked to Bcav_1613 [devS] (relation type not given).
* Bcav_1613 [devS] activates Bcav_1611 [devR] by phosphorylation.
* Nitric oxide is linked to Bcav_1613 [devS] (relation type not given).
* Bcav_1241 [mtrB] activates Bcav_1240 [mtrA] by phosphorylation.
* Bcav_1240 [mtrA] induces expression of Bcav_0001 [dnaA].
* Bcav_2545 [glnD] activates Bcav_2546 [glnB].

[Genes]
* Bcav_2896: Alkaline phosphatase [K01113; EC 3.1.3.1]
* Bcav_2122: Alkaline phosphatase [K01113; EC 3.1.3.1]
* Bcav_3986: Alkaline phosphatase [K01113; EC 3.1.3.1]
* Bcav_1294: Alkaline phosphatase [K01113; EC 3.1.3.1]
* Bcav_1502: Alkaline phosphatase [K01113; EC 3.1.3.1]
* Bcav_0770: histidine kinase [K07768; EC 2.7.13.3]
* Bcav_0771: two component transcriptional regulator, winged helix family [K07776]
* Bcav_3426: phosphate ABC transporter, periplasmic phosphate-binding protein [K02040]
* Bcav_3779: Osmosensitive K channel His kinase sensor [K07646; EC 2.7.13.3]
* Bcav_3778: two component transcriptional regulator, winged helix family [K07667]
* Bcav_3782: potassium-transporting ATPase, A subunit [K01546]
* Bcav_3781: K+-transporting ATPase, B subunit [K01547; EC 7.2.2.6]
* Bcav_3780: potassium-transporting ATPase, C subunit [K01548]
* Bcav_2347: cytochrome oxidase assembly [K02259; EC 1.17.99.9]
* Bcav_3234: 2-alkenal reductase [K08372; EC 3.4.21.-]
* Bcav_2919: peptidase S1 and S6 chymotrypsin/Hap [K08372; EC 3.4.21.-]
* Bcav_1241: histidine kinase [K07654; EC 2.7.13.3]
* Bcav_1240: two component transcriptional regulator, winged helix family [K07670]
* Bcav_0001: chromosomal replication initiator protein DnaA [K02313]
* Bcav_1388: periplasmic solute binding protein [K11601]
* Bcav_1389: ABC transporter related [K11603; EC 7.2.2.5]
* Bcav_1390: ABC-3 protein [K11602]
* Bcav_2708: peptidase M15B and M15C DD-carboxypeptidase VanY/endolysin [K07260; EC 3.4.17.14]
* Bcav_3848: HpcH/HpaI aldolase [K01644; EC 4.1.3.34]
* Bcav_3529: Malate dehydrogenase (oxaloacetate-decarboxylating) [K00027; EC 1.1.1.38]
* Bcav_2803: nitrate reductase, alpha subunit [K00370; EC 1.7.5.1, 1.7.99.-]
* Bcav_2804: nitrate reductase, beta subunit [K00371; EC 1.7.5.1, 1.7.99.-]
* Bcav_2806: respiratory nitrate reductase, gamma subunit [K00374; EC 1.7.5.1, 1.7.99.-]
* Bcav_2805: nitrate reductase molybdenum cofactor assembly chaperone [K00373]
* Bcav_1587: histidine kinase [K07778; EC 2.7.13.3]
* Bcav_0287: histidine kinase dimerisation and phosphoacceptor region [K07778; EC 2.7.13.3]
* Bcav_0589: histidine kinase [K07778; EC 2.7.13.3]
* Bcav_0286: two component transcriptional regulator, LuxR family [K07693]
* Bcav_0588: two component transcriptional regulator, LuxR family [K07693]
* Bcav_1588: two component transcriptional regulator, LuxR family [K07693]
* Bcav_1613: GAF sensor signal transduction histidine kinase [K07682; EC 2.7.13.3]
* Bcav_1611: two component transcriptional regulator, LuxR family [K07695]
* Bcav_0901: SAF domain protein [K02279]
* Bcav_0619: type II secretion system protein E [K02283; EC 7.4.2.8]
* Bcav_2791: type II secretion system protein E [K02283; EC 7.4.2.8]
* Bcav_2790: type II secretion system protein [K12510]
* Bcav_0620: hypothetical protein [K12510]
* Bcav_2789: type II secretion system protein [K12511]
* Bcav_2545: metal dependent phosphohydrolase [K00990; EC 2.7.7.59]
* Bcav_2546: nitrogen regulatory protein P-II [K04751]
* Bcav_1849: glutamine synthetase, type I [K01915; EC 6.3.1.2]
* Bcav_1855: glutamine synthetase, type I [K01915; EC 6.3.1.2]
* Bcav_3845: acetyl-CoA acetyltransferase [K00626; EC 2.3.1.9]
* Bcav_3585: acetyl-CoA acetyltransferase [K00626; EC 2.3.1.9]
* Bcav_0339: PAS/PAC sensor signal transduction histidine kinase [K11357; EC 2.7.13.3]
* Bcav_0608: transcriptional regulator, Crp/Fnr family [K10914]
* Bcav_1617: cytochrome bd ubiquinol oxidase subunit I [K00425; EC 7.1.1.7]
* Bcav_1616: cytochrome d ubiquinol oxidase, subunit II [K00426; EC 7.1.1.7]
* Bcav_0115: protein tyrosine phosphatase [K25307; EC 3.1.3.48]
* Bcav_0978: protein tyrosine phosphatase [K25307; EC 3.1.3.48]
* Bcav_1196: UDP-N-acetylglucosamine 2-epimerase [K01791; EC 5.1.3.14]
* Bcav_1195: nucleotide sugar dehydrogenase [K02472; EC 1.1.1.336]
* Bcav_4045: glycoside hydrolase family 5 [K01179; EC 3.2.1.4]
